7,8-dihydroneopterin triphosphate biosynthesis in Linderina pennispora

Class: Cofactor biosynthesis. Proteins placed by automatic annotation (unreviewed entries).

Other members. Genes: DL89DRAFT_219888 (A0A1Y1WKW6)
